A KEGG organism pathway
Organism: Pseudomonas canadensis (Prokaryotes > Bacteria > other Gammaproteobacteria > Pseudomonas)
Derived from the reference map by orthology, which does not show that the pathway is active here.

## Reaction sequence 1 (genes listed for only part of it)
1) D-Glucose 1-phosphate => ADP-glucose. Reaction R00948. No gene is listed for this step.
2) ADP-glucose => Amylose. ADP-glucose + Amylose <=> ADP + Amylose (R02421, EC 2.4.1.21). Catalysed by starch synthase: glgA (V6L78_18020).
3) Amylose <=> Starch (R02110, EC 2.4.1.18). Catalysed by 1,4-alpha-glucan branching enzyme: glgB (V6L78_20600).
4) Starch => Maltodextrin. Starch + n H2O <=> (n+1) Maltodextrin (R11261, EC 3.2.1.68). Catalysed by isoamylase: glgX (V6L78_17995).
5) Maltodextrin <=> 1-alpha-D-[(1->4)-alpha-D-Glucosyl](n-1)-alpha-D-glucopyranoside (R01824, EC 5.4.99.15). Catalysed by (1->4)-alpha-D-glucan 1-alpha-D-glucosylmutase: V6L78_18005.
6) 1-alpha-D-[(1->4)-alpha-D-Glucosyl](n-1)-alpha-D-glucopyranoside => alpha,alpha-Trehalose. 1-alpha-D-[(1->4)-alpha-D-Glucosyl](n-1)-alpha-D-glucopyranoside + H2O <=> alpha,alpha-Trehalose + Maltodextrin (R11256, EC 3.2.1.141). Catalysed by maltooligosyltrehalose trehalohydrolase: treZ (V6L78_18015).

## Reaction sequence 2
1) Starch => D-Glucose 1-phosphate. Starch + Orthophosphate <=> Amylose + D-Glucose 1-phosphate (R02111, EC 2.4.1.1). Catalysed by glycogen phosphorylase: V6L78_01615; 4-alpha-glucanotransferase: malQ (V6L78_18010).
2) D-Glucose 1-phosphate <=> D-Glucose 6-phosphate (R08639, EC 5.4.2.2). Catalysed by phosphoglucomutase: pgm (V6L78_19205).

## Further reactions
  D-Glucose 1-phosphate => UDP-glucose. UTP + D-Glucose 1-phosphate <=> Diphosphate + UDP-glucose (R00289, EC 2.7.7.9). Catalysed by UTP--glucose-1-phosphate uridylyltransferase: galU (V6L78_18455).
  D-Glucose 1-phosphate => CDP-glucose. CTP + D-Glucose 1-phosphate <=> Diphosphate + CDP-glucose (R00956, EC 2.7.7.33). Catalysed by glucose-1-phosphate cytidylyltransferase: rfbF (V6L78_11790).
  D-Glucose => D-Glucose 6-phosphate. ATP + D-Glucose <=> ADP + D-Glucose 6-phosphate (R00299, EC 2.7.1.2). Catalysed by glucokinase: V6L78_09640.
  D-Glucose 6-phosphate <=> D-Fructose 6-phosphate (R00771, EC 5.3.1.9). Catalysed by glucose-6-phosphate isomerase: pgi (V6L78_08295).
  alpha,alpha'-Trehalose 6-phosphate => D-Glucose + D-Glucose 6-phosphate. H2O + alpha,alpha'-Trehalose 6-phosphate <=> D-Glucose + D-Glucose 6-phosphate (R00837, EC 3.2.1.93). Catalysed by trehalose-6-phosphate hydrolase: treC (V6L78_09255).
  alpha,alpha-Trehalose => alpha,alpha'-Trehalose 6-phosphate. alpha,alpha-Trehalose + Protein N(pi)-phospho-L-histidine <=> alpha,alpha'-Trehalose 6-phosphate + Protein histidine (R02780, EC 2.7.1.201). Catalysed by trehalose PTS system EIIBC or EIIBCA component: treP (V6L78_09250).
  alpha-Maltose 1-phosphate => Amylose. alpha-Maltose 1-phosphate + Amylose(n) <=> Orthophosphate + Amylose(n+2) (R09994, EC 2.4.99.16). Catalysed by starch synthase (maltosyl-transferring): V6L78_20610.
  Cellobiose => D-Glucose. Cellobiose + H2O <=> 2 D-Glucose (R00306, EC 3.2.1.21). Catalysed by beta-glucosidase: bglX (V6L78_27380).
  Cellobiose => 6-Phospho-beta-D-glucosyl-(1,4)-D-glucose. Protein N(pi)-phospho-L-histidine + Cellobiose <=> Protein histidine + 6-Phospho-beta-D-glucosyl-(1,4)-D-glucose (R11172, EC 2.7.1.205). Catalysed by cellobiose PTS system EIIC component: V6L78_17175.
  Cellodextrin => Cellobiose + D-Glucose. Cellodextrin + (n-2) H2O <=> (n-2) D-Glucose + Cellobiose (R02887, EC 3.2.1.21). Catalysed by beta-glucosidase: bglX.
  Starch <=> Dextrin + Maltose (R02112, EC 3.2.1.1). Catalysed by maltose alpha-D-glucosyltransferase / alpha-amylase: treS (V6L78_20605).
  Maltose <=> alpha,alpha-Trehalose (R01557, EC 5.4.99.16). Catalysed by maltose alpha-D-glucosyltransferase / alpha-amylase: treS.
  Maltose => D-Glucose + Amylose. Amylose + n D-Glucose <=> n Maltose (R05196, EC 2.4.1.25). Catalysed by 4-alpha-glucanotransferase: malQ.
  Maltodextrin => Maltose. Maltodextrin + H2O <=> Maltose (R11262, EC 3.2.1.1). Catalysed by maltose alpha-D-glucosyltransferase / alpha-amylase: treS.
  D-Fructose => D-Fructose 6-phosphate. ATP + D-Fructose <=> ADP + D-Fructose 6-phosphate (R00760, EC 2.7.1.4). Catalysed by fructokinase: V6L78_20725.
  beta-D-Glucoside => D-Glucose. beta-D-Glucoside + H2O <=> D-Glucose + ROH (R03527, EC 3.2.1.21). Catalysed by beta-glucosidase: bglX.

The pathway described above: Starch and sucrose metabolism - Pseudomonas canadensis
KEGG pathway pcaa00500
Class: Metabolism > Carbohydrate metabolism
